Porphyrin metabolism - Chryseobacterium nakagawai
KEGG pathway cnk00860
Organism: Chryseobacterium nakagawai (Prokaryotes > Bacteria > Bacteroidota > Chryseobacterium)
Genes are placed on KEGG's reference pathway by orthology. The organism may not use every step.
Class: Metabolism > Metabolism of cofactors and vitamins

[Heme biosynthesis, plants and bacteria, glutamate => heme (module M00121, complete in this genome)]
1) L-Glutamate => L-Glutamyl-tRNA(Glu). tRNA(Glu) + L-Glutamate + ATP <=> L-Glutamyl-tRNA(Glu) + Diphosphate + AMP (R05578, EC 6.1.1.17). Catalysed by glutamyl-tRNA synthetase: gltX (EG343_11870).
2) L-Glutamyl-tRNA(Glu) => (S)-4-Amino-5-oxopentanoate. L-Glutamyl-tRNA(Glu) + NADPH + H+ <=> (S)-4-Amino-5-oxopentanoate + tRNA(Glu) + NADP+ (R04109, EC 1.2.1.70). Catalysed by glutamyl-tRNA reductase: hemA (EG343_15050).
3) (S)-4-Amino-5-oxopentanoate => 5-Aminolevulinate. 5-Aminolevulinate <=> (S)-4-Amino-5-oxopentanoate (R02272, EC 5.4.3.8). Catalysed by glutamate-1-semialdehyde 2,1-aminomutase: hemL (EG343_07690).
4) 5-Aminolevulinate => Porphobilinogen. 2 5-Aminolevulinate <=> Porphobilinogen + 2 H2O (R00036, EC 4.2.1.24). Catalysed by porphobilinogen synthase: hemB (EG343_08325).
5) Porphobilinogen => Hydroxymethylbilane. 4 Porphobilinogen + H2O <=> Hydroxymethylbilane + 4 Ammonia (R00084, EC 2.5.1.61). Catalysed by hydroxymethylbilane synthase: EG343_15045.
6) Hydroxymethylbilane => Uroporphyrinogen III. Hydroxymethylbilane <=> Uroporphyrinogen III + H2O (R03165, EC 4.2.1.75). Catalysed by uroporphyrinogen-III synthase: EG343_15040, EG343_15420.
7) Uroporphyrinogen III => Coproporphyrinogen III. Uroporphyrinogen III <=> Coproporphyrinogen III + 4 CO2 (R03197, EC 4.1.1.37). Catalysed by uroporphyrinogen decarboxylase: hemE (EG343_15035).
8) Coproporphyrinogen III => Protoporphyrinogen IX. Coproporphyrinogen III + 2 S-Adenosyl-L-methionine <=> Protoporphyrinogen IX + 2 CO2 + 2 L-Methionine + 2 5'-Deoxyadenosine (R06895, EC 1.3.98.3). Catalysed by oxygen-independent coproporphyrinogen III oxidase: hemN (EG343_23705).
9) Protoporphyrinogen IX => Protoporphyrin. Protoporphyrinogen IX + 3 Acceptor <=> Protoporphyrin + 3 Reduced acceptor (R12605, EC 1.3.99.-). Catalysed by protoporphyrinogen IX oxidase: EG343_22890.
10) Protoporphyrin => Heme. Protoporphyrin + Fe2+ <=> Heme + 2 H+ (R00310, EC 4.98.1.1). Catalysed by protoporphyrin/coproporphyrin ferrochelatase: EG343_00420, EG343_09470, EG343_20565.

[Siroheme biosynthesis, glutamyl-tRNA => siroheme (module M00846, complete in this genome)]
1) L-Glutamyl-tRNA(Glu) => (S)-4-Amino-5-oxopentanoate. Reaction R04109 (hemA), as in step 2 of module M00121.
2) (S)-4-Amino-5-oxopentanoate => 5-Aminolevulinate. Reaction R02272 (hemL), as in step 3 of module M00121.
3) 5-Aminolevulinate => Porphobilinogen. Reaction R00036 (hemB), as in step 4 of module M00121.
4) Porphobilinogen => Hydroxymethylbilane. Reaction R00084 (EG343_15045), as in step 5 of module M00121.
5) Hydroxymethylbilane => Uroporphyrinogen III. Reaction R03165 (EG343_15040, EG343_15420), as in step 6 of module M00121.
6) Uroporphyrinogen III => Precorrin 2. 2 S-Adenosyl-L-methionine + Uroporphyrinogen III <=> 2 S-Adenosyl-L-homocysteine + Precorrin 2 (R03194, EC 2.1.1.107). Catalysed by uroporphyrin-III C-methyltransferase / precorrin-2 dehydrogenase / sirohydrochlorin ferrochelatase: cobA (EG343_01825).
7) Precorrin 2 => Sirohydrochlorin. Precorrin 2 + NAD+ <=> Sirohydrochlorin + NADH + H+ (R03947, EC 1.3.1.76). Catalysed by uroporphyrin-III C-methyltransferase / precorrin-2 dehydrogenase / sirohydrochlorin ferrochelatase: cobA.
8) Sirohydrochlorin => Siroheme. Siroheme + 2 H+ <=> Fe2+ + Sirohydrochlorin (R02864, EC 4.99.1.4). Catalysed by uroporphyrin-III C-methyltransferase / precorrin-2 dehydrogenase / sirohydrochlorin ferrochelatase: cobA.

[Further reactions]
- Cob(II)yrinate a,c diamide => Adenosyl cobyrinate a,c diamide. 2 ATP + 2 Cob(II)yrinate a,c diamide + [Reduced NADPH---hemoprotein reductase] <=> 2 Triphosphate + 2 Adenosyl cobyrinate a,c diamide + [Oxidized NADPH---hemoprotein reductase] (R12184, EC 2.5.1.17). Catalysed by cob(I)alamin adenosyltransferase: EG343_08275.
- Dimethylbenzimidazole => N1-(5-Phospho-alpha-D-ribosyl)-5,6-dimethylbenzimidazole. Nicotinate D-ribonucleotide + Dimethylbenzimidazole <=> Nicotinate + N1-(5-Phospho-alpha-D-ribosyl)-5,6-dimethylbenzimidazole + H+ (R04148, EC 2.4.2.21). Catalysed by nicotinate-nucleotide--dimethylbenzimidazole phosphoribosyltransferase: cobT (EG343_21985).
- N1-(5-Phospho-alpha-D-ribosyl)-5,6-dimethylbenzimidazole => alpha-Ribazole. N1-(5-Phospho-alpha-D-ribosyl)-5,6-dimethylbenzimidazole + H2O <=> alpha-Ribazole + Orthophosphate (R04594, EC 3.1.3.73). Catalysed by alpha-ribazole phosphatase: EG343_21995.
- Adenosine-GDP-cobinamide + alpha-Ribazole => Cobamide coenzyme. Cobamide coenzyme + GMP <=> Adenosine-GDP-cobinamide + alpha-Ribazole (R05223, EC 2.7.8.26). Catalysed by adenosylcobinamide-GDP ribazoletransferase: EG343_21990.
- Coproporphyrin III => Fe-coproporphyrin III. Fe-coproporphyrin III + 2 H+ <=> Coproporphyrin III + Fe2+ (R11329, EC 4.99.1.9). Catalysed by protoporphyrin/coproporphyrin ferrochelatase: EG343_00420, EG343_09470, EG343_20565.
- Cob(I)yrinate a,c diamide => Adenosyl cobyrinate a,c diamide. Cob(I)yrinate a,c diamide + ATP <=> Adenosyl cobyrinate a,c diamide + Triphosphate (R05220, EC 2.5.1.17). Catalysed by cob(I)alamin adenosyltransferase: EG343_08275.
- Uroporphyrinogen I => Coproporphyrinogen I. Uroporphyrinogen I <=> Coproporphyrinogen I + 4 CO2 (R04972, EC 4.1.1.37). Catalysed by uroporphyrinogen decarboxylase: hemE.
- Protoporphyrin => Magnesium protoporphyrin. ATP + Protoporphyrin + Magnesium cation + H2O <=> ADP + Orthophosphate + Magnesium protoporphyrin + 2 H+ (R03877, EC 6.6.1.1). Catalysed by magnesium chelatase subunit I: EG343_17485.
- Heme => Biliverdin-IX-delta + Fe2+. Heme + 3 Reduced acceptor + 3 Oxygen <=> Biliverdin-IX-delta + CO + Fe2+ + 3 Acceptor + 3 H2O (R11816, EC 1.14.99.58). Catalysed by heme oxygenase (biliverdin-IX-beta and delta-forming): EG343_06955.
- Heme => Biliverdin-IX-beta + Fe2+. Heme + 3 Reduced acceptor + 3 Oxygen <=> Biliverdin-IX-beta + CO + Fe2+ + 3 Acceptor + 3 H2O (R11817, EC 1.14.99.58). Catalysed by heme oxygenase (biliverdin-IX-beta and delta-forming): EG343_06955.
- Cob(I)alamin => Cobamide coenzyme. ATP + Cob(I)alamin <=> Triphosphate + Cobamide coenzyme (R01492, EC 2.5.1.17). Catalysed by cob(I)alamin adenosyltransferase: EG343_08275.
- Cobinamide => Adenosyl cobinamide. ATP + Cobinamide <=> Triphosphate + Adenosyl cobinamide (R07268, EC 2.5.1.17). Catalysed by cob(I)alamin adenosyltransferase: EG343_08275.

[Modules complete in this genome]
- Heme biosynthesis, plants and bacteria, glutamate => heme (M00121)
- Siroheme biosynthesis, glutamyl-tRNA => siroheme (M00846)
